A KEGG organism pathway
Organism: Comamonas piscis (Prokaryotes > Bacteria > Betaproteobacteria > Comamonas)
Projected from a reference pathway through KEGG orthologs, so not all of it need apply to this organism.
Only part of this genome's gene assignments is listed here.

Genes
  alr (HS961_01295): alanine racemase [K01775; EC 5.1.1.1]
  murF (HS961_21875): UDP-N-acetylmuramoyl-tripeptide--D-alanyl-D-alanine ligase [K01929; EC 6.3.2.10]
  murG (HS961_21855): UDP-N-acetylglucosamine--N-acetylmuramyl-(pentapeptide) pyrophosphoryl-undecaprenol N-acetylglucosamine transferase [K02563; EC 2.4.1.227]

This pathway is Vancomycin resistance - Comamonas piscis.
KEGG pathway cpis01502
Class: Human Diseases > Drug resistance: antimicrobial

Vancomycin (VCM) is a glycopeptide antibiotic agent that inhibits the synthesis of peptidolgycan in the production of bacterial cell walls. It is active in most Gram-positive bacteria and acts by binding to the D-Ala-D-Ala C-terminus of pentapeptide, thus blocking the addition of subunits to the peptidoglycan backbone. The resistance to VCM was first described among enterococci in the late 1980s in Europe. Subsequently, vancomycin-resistant enteococci (VRE) have been observed in many countries. The genes encoding resistance are carried on plasmids that can tranfer themselves from cell to cell and on tranponsons that can jump from plamids to the chromosome. Up to now, at least six resistance operon types are characterized, namely VanA, VanB, VanC, VanD, VanE and VanG. The VanA and VanB operons are detected on plasmids or in the chromosome, whereas the rest are found in the chromosome. In addition, Streptomyces, which is non-pathogenic, non-glycopeptide-producing actinomycete, also shows high-level resistance to VCM. In Streptomyces, novel genes (vanK and vanJ) are characterized with no counterparts found in the resistance clusters of pathogenic bacteria. The expression of vancomycin resistance pathway is induced by the VanS-VanR two component system, and D-Ala-D-Lac or D-Ala-D-Ser dipsipeptides are formed in place of D-Ala-D-Ala dipeptide. Thus, VCM cannot bind to pentadepsipeptide[D-Lac] or pentadepsipeptide[D-Ser]. The D-Ala-D-Lac variation shows high levels of resistance to VCM, especially in VanA type, wheras the D-Ala-D-Ser variation shows low levels of resistance. The modified pepidoglycan can interact with cross-linking enzymes (PBPs), thus cell wall is successfully formed.
